CDP-diacylglycerol biosynthesis in Carnobacterium maltaromaticum LMA28

Class: Phospholipid metabolism. Proteins placed by automatic annotation (unreviewed entries).

Sub-pathway: CDP-diacylglycerol from sn-glycerol 3-phosphate
Step 3 of 3: phosphatidate cytidylyltransferase (EC 2.7.7.41). Genes: cdsA (BN424_1926, K8E4F1)
  a 1,2-diacyl-sn-glycero-3-phosphate + CTP + H(+) = a CDP-1,2-diacyl-sn-glycerol + diphosphate [RHEA:16229]
